L-histidine degradation into L-glutamate in Denitrobaculum tricleocarpae

Class: Amino-acid degradation. Proteins placed by automatic annotation (unreviewed entries).

Sub-pathway: N-formimidoyl-L-glutamate from L-histidine
Step 1 of 3: histidine ammonia-lyase (EC 4.3.1.3). Genes: hutH (FKG95_29305, A0A545SSZ7), hutH (FKG95_19370, A0A545TKL2)
  L-histidine = trans-urocanate + NH4(+) [RHEA:21232]
Step 2 of 3: urocanate hydratase (EC 4.2.1.49). Genes: hutU (FKG95_19560, A0A545TKJ6)
  4-imidazolone-5-propanoate = trans-urocanate + H2O [RHEA:13101]
Step 3 of 3: imidazolonepropionase (EC 3.5.2.7). Genes: hutI (FKG95_04395, A0A545U2W9)
  4-imidazolone-5-propanoate + H2O = N-formimidoyl-L-glutamate [RHEA:23660]
